L-proline degradation into L-glutamate in Acinetobacter pittii PHEA-2

Class: Amino-acid degradation. Proteins placed by automatic annotation (unreviewed entries).

Sub-pathway: L-glutamate from L-proline
Step 2 of 2: L-glutamate gamma-semialdehyde dehydrogenase (EC 1.2.1.88); proline dehydrogenase (EC 1.5.5.2). Genes: putA (BDGL_000917, F0KM92)
  L-glutamate 5-semialdehyde + NAD(+) + H2O = L-glutamate + NADH + 2 H(+) [RHEA:30235]
  L-proline + a quinone = (S)-1-pyrroline-5-carboxylate + a quinol + H(+) [RHEA:23784]
